Pathway: Folate transport and metabolism - Methylibium sp. Pch-M
KEGG pathway metp04981
Organism: Methylibium sp. Pch-M (Prokaryotes > Bacteria > Betaproteobacteria > Methylibium)
Genes are placed on KEGG's reference pathway by orthology. The organism may not use every step.
Only part of this genome's gene assignments is listed here.
Class: Organismal Systems > Digestive system

Genes
C1M51_17350: diacylglycerol kinase [K00287; EC 1.5.1.3]
C1M51_10015: 5-methyltetrahydrofolate--homocysteine methyltransferase [K00548; EC 2.1.1.13]
C1M51_10025: methionine synthase [K00548; EC 2.1.1.13]
C1M51_17355: thymidylate synthase [K00560; EC 2.1.1.45]
glyA (C1M51_05935): serine hydroxymethyltransferase [K00600; EC 2.1.2.1]
glyA (C1M51_14050): serine hydroxymethyltransferase [K00600; EC 2.1.2.1]
C1M51_06080: 5-formyltetrahydrofolate cyclo-ligase [K01934; EC 6.3.3.2]
